L-asparagine biosynthesis in Sphingobacterium haloxyli

Class: Amino-acid biosynthesis. Proteins placed by automatic annotation (unreviewed entries).

Sub-pathway: L-asparagine from L-aspartate (ammonia route)
Step 1 of 1: aspartate--ammonia ligase (EC 6.3.1.1). Genes: asnA (C5745_05435, A0A2S9J798)
  L-aspartate + NH4(+) + ATP = L-asparagine + AMP + diphosphate + H(+) [RHEA:11372]
